A KEGG organism pathway
Organism: Vibrio cyclitrophicus (Prokaryotes > Bacteria > other Gammaproteobacteria > Vibrio)
The steps and any description are KEGG's general ones. This genome's genes are matched to them by orthology.

## Reaction sequence 1
1) L-Glutamine => Carbamoyl phosphate. 2 ATP + L-Glutamine + HCO3- + H2O <=> 2 ADP + Orthophosphate + L-Glutamate + Carbamoyl phosphate (R00575, EC 6.3.5.5). Catalysed by carbamoyl-phosphate synthase large subunit: carB (FAZ90_12610); carbamoyl-phosphate synthase small subunit: carA (FAZ90_12615).
2) Carbamoyl phosphate => N-Carbamoyl-L-aspartate. Carbamoyl phosphate + L-Aspartate <=> Orthophosphate + N-Carbamoyl-L-aspartate (R01397, EC 2.1.3.2). Catalysed by aspartate carbamoyltransferase catalytic subunit: pyrB (FAZ90_00995), pyrB (FAZ90_01895); aspartate carbamoyltransferase regulatory subunit: FAZ90_00990, FAZ90_01890.
3) N-Carbamoyl-L-aspartate <=> (S)-Dihydroorotate. (S)-Dihydroorotate + H2O <=> N-Carbamoyl-L-aspartate (R01993, EC 3.5.2.3). Catalysed by dihydroorotase: pyrC (FAZ90_19695), FAZ90_08535.
4) (S)-Dihydroorotate <=> Orotate. (S)-Dihydroorotate + Quinone <=> Orotate + Hydroquinone (R01868, EC 1.3.5.2). Catalysed by dihydroorotate dehydrogenase: pyrD (FAZ90_07175).
5) Orotate + 5-Phospho-alpha-D-ribose 1-diphosphate <=> Orotidine 5'-phosphate. Orotidine 5'-phosphate + Diphosphate <=> Orotate + 5-Phospho-alpha-D-ribose 1-diphosphate (R01870, EC 2.4.2.10). Catalysed by orotate phosphoribosyltransferase: pyrE (FAZ90_14340).
6) Orotidine 5'-phosphate => UMP. Orotidine 5'-phosphate <=> UMP + CO2 (R00965, EC 4.1.1.23). Catalysed by orotidine-5'-phosphate decarboxylase: pyrF (FAZ90_09795).

## Reaction sequence 2
1) UMP <=> UDP. ATP + UMP <=> ADP + UDP (R00158, EC 2.7.4.22). Catalysed by uridylate kinase: pyrH (FAZ90_03840).
2) UDP <=> UTP. ATP + UDP <=> ADP + UTP (R00156, EC 2.7.4.6). Catalysed by nucleoside-diphosphate kinase: FAZ90_11970.
3) UTP => CTP. ATP + UTP + Ammonia <=> ADP + Orthophosphate + CTP (R00571, EC 6.3.4.2). Catalysed by CTP synthase: FAZ90_02415. Alternatively: ATP + UTP + L-Glutamine + H2O <=> ADP + Orthophosphate + CTP + L-Glutamate (R00573, EC 6.3.4.2). Catalysed by CTP synthase: FAZ90_02415.
4) CTP <=> CDP. ATP + CDP <=> ADP + CTP (R00570, EC 2.7.4.6). Catalysed by nucleoside-diphosphate kinase: FAZ90_11970.

## Reaction sequence 3
1) ADP => dADP. dADP + Thioredoxin disulfide + H2O <=> Thioredoxin + ADP (R02017, EC 1.17.4.1). Catalysed by ribonucleoside-diphosphate reductase alpha chain: nrdA (FAZ90_06020); ribonucleoside-diphosphate reductase beta chain: nrdB (FAZ90_06015).
2) dADP => dATP. ATP + dADP <=> ADP + dATP (R01137, EC 2.7.4.6). Catalysed by nucleoside-diphosphate kinase: FAZ90_11970.
3) New starting compound: GDP => dGDP. dGDP + Thioredoxin disulfide + H2O <=> GDP + Thioredoxin (R02019, EC 1.17.4.1). Catalysed by ribonucleoside-diphosphate reductase alpha chain: nrdA; ribonucleoside-diphosphate reductase beta chain: nrdB.
4) dGDP => dGTP. ATP + dGDP <=> ADP + dGTP (R01857, EC 2.7.4.6). Catalysed by nucleoside-diphosphate kinase: FAZ90_11970.
5) New starting compound: CDP => dCDP. dCDP + Thioredoxin disulfide + H2O <=> Thioredoxin + CDP (R02024, EC 1.17.4.1). Catalysed by ribonucleoside-diphosphate reductase alpha chain: nrdA; ribonucleoside-diphosphate reductase beta chain: nrdB.
6) dCDP <=> dCTP. ATP + dCDP <=> ADP + dCTP (R02326, EC 2.7.4.6). Catalysed by nucleoside-diphosphate kinase: FAZ90_11970.
7) New starting compound: UDP => dUDP. dUDP + Thioredoxin disulfide + H2O <=> Thioredoxin + UDP (R02018, EC 1.17.4.1). Catalysed by ribonucleoside-diphosphate reductase alpha chain: nrdA; ribonucleoside-diphosphate reductase beta chain: nrdB.
8) dUDP <=> dUTP. ATP + dUDP <=> ADP + dUTP (R02331, EC 2.7.4.6). Catalysed by nucleoside-diphosphate kinase: FAZ90_11970.

## Reaction sequence 4 (genes listed for only part of it)
1) UDP => dUDP. Reaction R02018 (nrdA, nrdB), as in step 7 of reaction sequence 3.
2) dUDP <=> dUTP. Reaction R02331 (FAZ90_11970), as in step 8 of reaction sequence 3.
3) dUTP => dUMP. Reaction R02100. No gene is listed for this step.
4) dUMP => dTMP. dUMP + 5,10-Methylenetetrahydrofolate <=> Dihydrofolate + dTMP (R02101, EC 2.1.1.45). Catalysed by thymidylate synthase: FAZ90_12370.
5) dTMP => dTDP. ATP + dTMP <=> ADP + dTDP (R02094, EC 2.7.4.9). Catalysed by dTMP kinase: FAZ90_05160.
6) dTDP <=> dTTP. ATP + dTDP <=> ADP + dTTP (R02093, EC 2.7.4.6). Catalysed by nucleoside-diphosphate kinase: FAZ90_11970.

## Further reactions
* Uracil => UMP. UMP + Diphosphate <=> Uracil + 5-Phospho-alpha-D-ribose 1-diphosphate (R00966, EC 2.4.2.9). Catalysed by uracil phosphoribosyltransferase: FAZ90_04000.
* UMP => Uridine. UMP + H2O <=> Uridine + Orthophosphate (R00963, EC 3.1.3.5, 3.1.3.-). Catalysed by 5'-nucleotidase: FAZ90_22295; 5'/3'-nucleotidase: surE (FAZ90_02445); pyrimidine 5'-nucleotidase: FAZ90_15805; 5'-nucleotidase / UDP-sugar diphosphatase: FAZ90_11215, FAZ90_11660.
* Uridine => UMP. ATP + Uridine <=> ADP + UMP (R00964, EC 2.7.1.48). Catalysed by uridine kinase: FAZ90_05070.
* UMP => Uracil. UMP + H2O <=> Uracil + D-Ribose 5-phosphate (R12955, EC 3.2.2.10). Catalysed by pyrimidine/purine-5'-nucleotide nucleosidase: FAZ90_03645.
* Uridine => UMP. UTP + Uridine <=> UDP + UMP (R00967). Catalysed by uridine kinase: FAZ90_05070.
* Uridine => UMP. GTP + Uridine <=> GDP + UMP (R00968, EC 2.7.1.48). Catalysed by uridine kinase: FAZ90_05070.
* Uridine => UMP. ITP + Uridine <=> IDP + UMP (R00970). Catalysed by uridine kinase: FAZ90_05070.
* Uridine <=> Uracil. Uridine + Orthophosphate <=> Uracil + alpha-D-Ribose 1-phosphate (R01876, EC 2.4.2.2, 2.4.2.3). Catalysed by uridine phosphorylase: FAZ90_09935; purine/pyrimidine-nucleoside phosphorylase: FAZ90_17655.
* Uridine => UMP. dGTP + Uridine <=> dGDP + UMP (R01880). Catalysed by uridine kinase: FAZ90_05070.
* Uridine => UMP. dTTP + Uridine <=> dTDP + UMP (R02097). Catalysed by uridine kinase: FAZ90_05070.
* Uridine => UMP. dCTP + Uridine <=> dCDP + UMP (R02327). Catalysed by uridine kinase: FAZ90_05070.
* Uridine => UMP. dUTP + Uridine <=> dUDP + UMP (R02332). Catalysed by uridine kinase: FAZ90_05070.
* dUMP => dUDP. ATP + dUMP <=> ADP + dUDP (R02098, EC 2.7.4.9). Catalysed by dTMP kinase: FAZ90_05160.
* dUMP => Deoxyuridine. dUMP + H2O <=> Deoxyuridine + Orthophosphate (R02102, EC 3.1.3.5, 3.1.3.89, 3.1.3.-). Catalysed by 5'-nucleotidase: FAZ90_22295; 5'/3'-nucleotidase: surE; 5'-deoxynucleotidase: FAZ90_10505; pyrimidine 5'-nucleotidase: FAZ90_15805; 5'-nucleotidase / UDP-sugar diphosphatase: FAZ90_11215, FAZ90_11660.
* Deoxyuridine => dUMP. ATP + Deoxyuridine <=> ADP + dUMP (R02099, EC 2.7.1.21). Catalysed by thymidine kinase: FAZ90_09600.
* Deoxyuridine <=> Uracil. Deoxyuridine + Orthophosphate <=> Uracil + 2-Deoxy-D-ribose 1-phosphate (R02484, EC 2.4.2.3, 2.4.2.4). Catalysed by uridine phosphorylase: FAZ90_09935; thymidine phosphorylase: deoA (FAZ90_03210).
* dTMP => Thymidine. dTMP + H2O <=> Thymidine + Orthophosphate (R01569, EC 3.1.3.5, 3.1.3.89, 3.1.3.-). Catalysed by 5'-nucleotidase: FAZ90_22295; 5'/3'-nucleotidase: surE; 5'-deoxynucleotidase: FAZ90_10505; pyrimidine 5'-nucleotidase: FAZ90_15805; 5'-nucleotidase / UDP-sugar diphosphatase: FAZ90_11215, FAZ90_11660.
* Thymidine => dTMP. ATP + Thymidine <=> ADP + dTMP (R01567, EC 2.7.1.21). Catalysed by thymidine kinase: FAZ90_09600.
* dTMP => Thymine. dTMP + H2O <=> Thymine + 2-Deoxy-D-ribose 1-phosphate (R12956, EC 3.2.2.10). Catalysed by pyrimidine/purine-5'-nucleotide nucleosidase: FAZ90_03645.
* Thymidine <=> Thymine + 2-Deoxy-D-ribose 1-phosphate. Thymidine + Orthophosphate <=> Thymine + 2-Deoxy-D-ribose 1-phosphate (R01570, EC 2.4.2.2, 2.4.2.4). Catalysed by thymidine phosphorylase: deoA; purine/pyrimidine-nucleoside phosphorylase: FAZ90_17655.
* dTTP => dTMP. dTTP + H2O <=> dTMP + Diphosphate (R11323, EC 3.6.1.9, 3.6.1.-). Catalysed by nucleoside triphosphate diphosphatase: mazG (FAZ90_02410); nucleoside triphosphate pyrophosphatase: maf (FAZ90_13200).
* UTP => UMP. UTP + H2O <=> UMP + Diphosphate (R00662, EC 3.6.1.9, 3.6.1.-). Catalysed by nucleoside triphosphate diphosphatase: mazG; nucleoside triphosphate pyrophosphatase: maf; UTP pyrophosphatase: FAZ90_08305.
* UTP => dUTP. UTP + Formate <=> dUTP + CO2 + H2O (R11635, EC 1.1.98.6). Catalysed by ribonucleoside-triphosphate reductase (formate): nrdD (FAZ90_21900).
* CTP => CMP. CTP + H2O <=> CMP + Diphosphate (R00515, EC 3.6.1.9, 3.6.1.-). Catalysed by nucleoside triphosphate diphosphatase: mazG; nucleoside triphosphate pyrophosphatase: maf.
* CMP => Cytosine. CMP + H2O <=> Cytosine + D-Ribose 5-phosphate (R00510, EC 3.2.2.10). Catalysed by pyrimidine/purine-5'-nucleotide nucleosidase: FAZ90_03645.
* Cytosine => Uracil. Cytosine + H2O <=> Uracil + Ammonia (R00974, EC 3.5.4.1). Catalysed by cytosine/creatinine deaminase: codA (FAZ90_16320).
* Cytosine <=> Cytidine. Cytidine + Orthophosphate <=> Cytosine + alpha-D-Ribose 1-phosphate (R02296, EC 2.4.2.2). Catalysed by purine/pyrimidine-nucleoside phosphorylase: FAZ90_17655.
* Cytidine => CMP. ATP + Cytidine <=> ADP + CMP (R00513, EC 2.7.1.48). Catalysed by uridine kinase: FAZ90_05070.
* CMP => Cytidine. CMP + H2O <=> Cytidine + Orthophosphate (R00511, EC 3.1.3.5, 3.1.3.-). Catalysed by 5'-nucleotidase: FAZ90_22295; 5'/3'-nucleotidase: surE; pyrimidine 5'-nucleotidase: FAZ90_15805; 5'-nucleotidase / UDP-sugar diphosphatase: FAZ90_11215, FAZ90_11660.
* Cytidine => CMP. UTP + Cytidine <=> UDP + CMP (R00516). Catalysed by uridine kinase: FAZ90_05070.
* CMP <=> CDP. ATP + CMP <=> ADP + CDP (R00512, EC 2.7.4.25). Catalysed by CMP/dCMP kinase: FAZ90_09820.
* dCMP => dUMP. dCMP + H2O <=> dUMP + Ammonia (R01663, EC 3.5.4.12). Catalysed by dCMP deaminase: FAZ90_20060.
* dCMP => Deoxycytidine. dCMP + H2O <=> Deoxycytidine + Orthophosphate (R01664, EC 3.1.3.5, 3.1.3.89, 3.1.3.-). Catalysed by 5'-nucleotidase: FAZ90_22295; 5'/3'-nucleotidase: surE; 5'-deoxynucleotidase: FAZ90_10505; pyrimidine 5'-nucleotidase: FAZ90_15805; 5'-nucleotidase / UDP-sugar diphosphatase: FAZ90_11215, FAZ90_11660.
* dCMP <=> dCDP. ATP + dCMP <=> ADP + dCDP (R01665, EC 2.7.4.25). Catalysed by CMP/dCMP kinase: FAZ90_09820.
* 2'-Deoxy-5-hydroxymethylcytidine-5'-diphosphate => 2'-Deoxy-5-hydroxymethylcytidine-5'-triphosphate. 2'-Deoxy-5-hydroxymethylcytidine-5'-diphosphate + ATP <=> 2'-Deoxy-5-hydroxymethylcytidine-5'-triphosphate + ADP (R00139, EC 2.7.4.6). Catalysed by nucleoside-diphosphate kinase: FAZ90_11970.
* Deoxycytidine => Deoxyuridine. Deoxycytidine + H2O <=> Deoxyuridine + Ammonia (R02485, EC 3.5.4.5). Catalysed by cytidine deaminase: cdd (FAZ90_08505).
* Cytidine => CMP. GTP + Cytidine <=> GDP + CMP (R00517, EC 2.7.1.48). Catalysed by uridine kinase: FAZ90_05070.
* Cytidine => CMP. dATP + Cytidine <=> dADP + CMP (R01548). Catalysed by uridine kinase: FAZ90_05070.
* Cytidine => Uridine. Cytidine + H2O <=> Uridine + Ammonia (R01878, EC 3.5.4.5). Catalysed by cytidine deaminase: cdd.
* Cytidine => CMP. dGTP + Cytidine <=> dGDP + CMP (R02091). Catalysed by uridine kinase: FAZ90_05070.
* Cytidine => CMP. dCTP + Cytidine <=> dCDP + CMP (R02371). Catalysed by uridine kinase: FAZ90_05070.
* Cytidine => CMP. dUTP + Cytidine <=> dUDP + CMP (R02372). Catalysed by uridine kinase: FAZ90_05070.
* CTP => dCTP. CTP + Formate <=> dCTP + CO2 + H2O (R11636, EC 1.1.98.6). Catalysed by ribonucleoside-triphosphate reductase (formate): nrdD.
* 5-Methylcytosine => Thymine. 5-Methylcytosine + H2O <=> Thymine + Ammonia (R01411, EC 3.5.4.1). Catalysed by cytosine/creatinine deaminase: codA.
* 2',3'-Cyclic UMP => 3'-UMP. 2',3'-Cyclic UMP + H2O <=> 3'-UMP (R03538, EC 3.1.4.16). Catalysed by 2',3'-cyclic-nucleotide 2'-phosphodiesterase / 3'-nucleotidase: FAZ90_01655.
* 3'-UMP => Uridine. 3'-UMP + H2O <=> Uridine + Orthophosphate (R01877, EC 3.1.3.6). Catalysed by 2',3'-cyclic-nucleotide 2'-phosphodiesterase / 3'-nucleotidase: FAZ90_01655; 5'/3'-nucleotidase: surE.
* 2',3'-Cyclic CMP => 3'-CMP. 2',3'-Cyclic CMP + H2O <=> 3'-CMP (R03929, EC 3.1.4.16). Catalysed by 2',3'-cyclic-nucleotide 2'-phosphodiesterase / 3'-nucleotidase: FAZ90_01655.
* 3'-CMP => Cytidine. 3'-CMP + H2O <=> Cytidine + Orthophosphate (R02370, EC 3.1.3.6). Catalysed by 2',3'-cyclic-nucleotide 2'-phosphodiesterase / 3'-nucleotidase: FAZ90_01655; 5'/3'-nucleotidase: surE.

The pathway described above: Pyrimidine metabolism - Vibrio cyclitrophicus
KEGG pathway vcc00240
Class: Metabolism > Nucleotide metabolism

## Modules complete in this genome
* De novo pyrimidine biosynthesis, glutamine (+ PRPP) => UMP (M00051)
* Pyrimidine ribonucleotide biosynthesis, UMP => UDP/UTP,CDP/CTP (M00052)
* Deoxyribonucleotide biosynthesis, ADP/GDP/CDP/UDP => dATP/dGTP/dCTP/dUTP (M00053)
